A KEGG organism pathway
Organism: Tamlana sp. s12 (Prokaryotes > Bacteria > Bacteroidota > Tamlana)
Projected from a reference pathway through KEGG orthologs, so not all of it need apply to this organism.

Reaction sequence 1:
1. Acetyl-[acyl-carrier protein] + Malonyl-[acyl-carrier protein] => Acetoacetyl-[acp]. Acetyl-[acyl-carrier protein] + Malonyl-[acyl-carrier protein] <=> Acetoacetyl-[acp] + CO2 + Acyl-carrier protein (R04355, EC 2.3.1.179, 2.3.1.41). Catalysed by 3-oxoacyl-[acyl-carrier-protein] synthase I: JJL45_02550, JJL45_14905, JJL45_14925; 3-oxoacyl-[acyl-carrier-protein] synthase II: fabF (JJL45_02410).
2. Acetoacetyl-[acp] <=> (3R)-3-Hydroxybutanoyl-[acyl-carrier protein]. (3R)-3-Hydroxybutanoyl-[acyl-carrier protein] + NADP+ <=> Acetoacetyl-[acp] + NADPH + H+ (R04533, EC 1.1.1.100). Catalysed by 3-oxoacyl-[acyl-carrier protein] reductase: fabG (JJL45_02545), JJL45_06765, JJL45_09620, fabG (JJL45_10780).
3. (3R)-3-Hydroxybutanoyl-[acyl-carrier protein] <=> But-2-enoyl-[acyl-carrier protein]. (3R)-3-Hydroxybutanoyl-[acyl-carrier protein] <=> But-2-enoyl-[acyl-carrier protein] + H2O (R04428, EC 4.2.1.59). Catalysed by 3-hydroxyacyl-[acyl-carrier-protein] dehydratase: JJL45_14875; UDP-3-O-[3-hydroxymyristoyl] N-acetylglucosamine deacetylase / 3-hydroxyacyl-[acyl-carrier-protein] dehydratase: JJL45_10755.
4. But-2-enoyl-[acyl-carrier protein] <=> Butyryl-[acp]. Butyryl-[acp] + NAD+ <=> But-2-enoyl-[acyl-carrier protein] + NADH + H+ (R04429, EC 1.3.1.9). Catalysed by enoyl-[acyl-carrier protein] reductase I: JJL45_12990; enoyl-[acyl-carrier protein] reductase II: JJL45_13920. Alternatively: Butyryl-[acp] + NADP+ <=> But-2-enoyl-[acyl-carrier protein] + NADPH + H+ (R04430, EC 1.3.1.10). Catalysed by enoyl-[acyl-carrier protein] reductase I: JJL45_12990.
5. Butyryl-[acp] + Malonyl-[acyl-carrier protein] => 3-Oxohexanoyl-[acp]. Butyryl-[acp] + Malonyl-[acyl-carrier protein] <=> 3-Oxohexanoyl-[acp] + CO2 + Acyl-carrier protein (R04952, EC 2.3.1.179, 2.3.1.41). Catalysed by 3-oxoacyl-[acyl-carrier-protein] synthase I: JJL45_02550, JJL45_14905, JJL45_14925; 3-oxoacyl-[acyl-carrier-protein] synthase II: fabF.
6. 3-Oxohexanoyl-[acp] <=> (3R)-3-Hydroxyhexanoyl-[acyl-carrier protein]. (3R)-3-Hydroxyhexanoyl-[acyl-carrier protein] + NADP+ <=> 3-Oxohexanoyl-[acp] + NADPH + H+ (R04953, EC 1.1.1.100). Catalysed by 3-oxoacyl-[acyl-carrier protein] reductase: fabG, JJL45_06765, JJL45_09620.
7. (3R)-3-Hydroxyhexanoyl-[acyl-carrier protein] <=> trans-Hex-2-enoyl-[acp]. (3R)-3-Hydroxyhexanoyl-[acyl-carrier protein] <=> trans-Hex-2-enoyl-[acp] + H2O (R04954, EC 4.2.1.59). Catalysed by 3-hydroxyacyl-[acyl-carrier-protein] dehydratase: JJL45_14875; UDP-3-O-[3-hydroxymyristoyl] N-acetylglucosamine deacetylase / 3-hydroxyacyl-[acyl-carrier-protein] dehydratase: JJL45_10755.
8. trans-Hex-2-enoyl-[acp] <=> Hexanoyl-[acp]. Hexanoyl-[acp] + NAD+ <=> trans-Hex-2-enoyl-[acp] + NADH + H+ (R04955, EC 1.3.1.9). Catalysed by enoyl-[acyl-carrier protein] reductase I: JJL45_12990; enoyl-[acyl-carrier protein] reductase II: JJL45_13920. Alternatively: Hexanoyl-[acp] + NADP+ <=> trans-Hex-2-enoyl-[acp] + NADPH + H+ (R04956, EC 1.3.1.10). Catalysed by enoyl-[acyl-carrier protein] reductase I: JJL45_12990.
9. Hexanoyl-[acp] + Malonyl-[acyl-carrier protein] => 3-Oxooctanoyl-[acp]. Hexanoyl-[acp] + Malonyl-[acyl-carrier protein] <=> 3-Oxooctanoyl-[acp] + CO2 + Acyl-carrier protein (R04957, EC 2.3.1.179, 2.3.1.41). Catalysed by 3-oxoacyl-[acyl-carrier-protein] synthase I: JJL45_02550, JJL45_14905, JJL45_14925; 3-oxoacyl-[acyl-carrier-protein] synthase II: fabF.
10. 3-Oxooctanoyl-[acp] <=> (3R)-3-Hydroxyoctanoyl-[acyl-carrier protein]. (3R)-3-Hydroxyoctanoyl-[acyl-carrier protein] + NADP+ <=> 3-Oxooctanoyl-[acp] + NADPH + H+ (R04536, EC 1.1.1.100). Catalysed by 3-oxoacyl-[acyl-carrier protein] reductase: fabG, JJL45_06765, JJL45_09620.
11. (3R)-3-Hydroxyoctanoyl-[acyl-carrier protein] <=> trans-Oct-2-enoyl-[acp]. (3R)-3-Hydroxyoctanoyl-[acyl-carrier protein] <=> trans-Oct-2-enoyl-[acp] + H2O (R04537, EC 4.2.1.59). Catalysed by 3-hydroxyacyl-[acyl-carrier-protein] dehydratase: JJL45_14875; UDP-3-O-[3-hydroxymyristoyl] N-acetylglucosamine deacetylase / 3-hydroxyacyl-[acyl-carrier-protein] dehydratase: JJL45_10755.
12. trans-Oct-2-enoyl-[acp] <=> Octanoyl-[acp]. Octanoyl-[acp] + NAD+ <=> trans-Oct-2-enoyl-[acp] + NADH + H+ (R04958, EC 1.3.1.9). Catalysed by enoyl-[acyl-carrier protein] reductase I: JJL45_12990; enoyl-[acyl-carrier protein] reductase II: JJL45_13920. Alternatively: Octanoyl-[acp] + NADP+ <=> trans-Oct-2-enoyl-[acp] + NADPH + H+ (R04959, EC 1.3.1.10). Catalysed by enoyl-[acyl-carrier protein] reductase I: JJL45_12990.
13. Octanoyl-[acp] + Malonyl-[acyl-carrier protein] => 3-Oxodecanoyl-[acp]. Octanoyl-[acp] + Malonyl-[acyl-carrier protein] <=> 3-Oxodecanoyl-[acp] + CO2 + Acyl-carrier protein (R04960, EC 2.3.1.179, 2.3.1.41). Catalysed by 3-oxoacyl-[acyl-carrier-protein] synthase I: JJL45_02550, JJL45_14905, JJL45_14925; 3-oxoacyl-[acyl-carrier-protein] synthase II: fabF.
14. 3-Oxodecanoyl-[acp] <=> (3R)-3-Hydroxydecanoyl-[acyl-carrier protein]. (3R)-3-Hydroxydecanoyl-[acyl-carrier protein] + NADP+ <=> 3-Oxodecanoyl-[acp] + NADPH (R04534, EC 1.1.1.100). Catalysed by 3-oxoacyl-[acyl-carrier protein] reductase: fabG, JJL45_06765, JJL45_09620.
15. (3R)-3-Hydroxydecanoyl-[acyl-carrier protein] <=> trans-Dec-2-enoyl-[acp]. (3R)-3-Hydroxydecanoyl-[acyl-carrier protein] <=> trans-Dec-2-enoyl-[acp] + H2O (R04535, EC 4.2.1.59). Catalysed by 3-hydroxyacyl-[acyl-carrier-protein] dehydratase: JJL45_14875; UDP-3-O-[3-hydroxymyristoyl] N-acetylglucosamine deacetylase / 3-hydroxyacyl-[acyl-carrier-protein] dehydratase: JJL45_10755.
16. trans-Dec-2-enoyl-[acp] <=> Decanoyl-[acp]. Decanoyl-[acp] + NAD+ <=> trans-Dec-2-enoyl-[acp] + NADH + H+ (R04961, EC 1.3.1.9). Catalysed by enoyl-[acyl-carrier protein] reductase I: JJL45_12990; enoyl-[acyl-carrier protein] reductase II: JJL45_13920. Alternatively: Decanoyl-[acp] + NADP+ <=> trans-Dec-2-enoyl-[acp] + NADPH + H+ (R04962, EC 1.3.1.10). Catalysed by enoyl-[acyl-carrier protein] reductase I: JJL45_12990.
17. Decanoyl-[acp] + Malonyl-[acyl-carrier protein] => 3-Oxododecanoyl-[acp]. Decanoyl-[acp] + Malonyl-[acyl-carrier protein] <=> 3-Oxododecanoyl-[acp] + CO2 + Acyl-carrier protein (R04963, EC 2.3.1.179, 2.3.1.41). Catalysed by 3-oxoacyl-[acyl-carrier-protein] synthase I: JJL45_02550, JJL45_14905, JJL45_14925; 3-oxoacyl-[acyl-carrier-protein] synthase II: fabF.
18. 3-Oxododecanoyl-[acp] <=> (3R)-3-Hydroxydodecanoyl-[acyl-carrier protein]. (3R)-3-Hydroxydodecanoyl-[acyl-carrier protein] + NADP+ <=> 3-Oxododecanoyl-[acp] + NADPH + H+ (R04964, EC 1.1.1.100). Catalysed by 3-oxoacyl-[acyl-carrier protein] reductase: fabG, JJL45_06765, JJL45_09620.
19. (3R)-3-Hydroxydodecanoyl-[acyl-carrier protein] <=> trans-Dodec-2-enoyl-[acp]. (3R)-3-Hydroxydodecanoyl-[acyl-carrier protein] <=> trans-Dodec-2-enoyl-[acp] + H2O (R04965, EC 4.2.1.59). Catalysed by 3-hydroxyacyl-[acyl-carrier-protein] dehydratase: JJL45_14875; UDP-3-O-[3-hydroxymyristoyl] N-acetylglucosamine deacetylase / 3-hydroxyacyl-[acyl-carrier-protein] dehydratase: JJL45_10755.
20. trans-Dodec-2-enoyl-[acp] <=> Dodecanoyl-[acyl-carrier protein]. Dodecanoyl-[acyl-carrier protein] + NAD+ <=> trans-Dodec-2-enoyl-[acp] + NADH + H+ (R04724, EC 1.3.1.9). Catalysed by enoyl-[acyl-carrier protein] reductase I: JJL45_12990; enoyl-[acyl-carrier protein] reductase II: JJL45_13920. Alternatively: Dodecanoyl-[acyl-carrier protein] + NADP+ <=> trans-Dodec-2-enoyl-[acp] + NADPH + H+ (R04725, EC 1.3.1.10). Catalysed by enoyl-[acyl-carrier protein] reductase I: JJL45_12990.
21. Dodecanoyl-[acyl-carrier protein] + Malonyl-[acyl-carrier protein] => 3-Oxotetradecanoyl-[acp]. Dodecanoyl-[acyl-carrier protein] + Malonyl-[acyl-carrier protein] <=> 3-Oxotetradecanoyl-[acp] + CO2 + Acyl-carrier protein (R04726, EC 2.3.1.179, 2.3.1.41). Catalysed by 3-oxoacyl-[acyl-carrier-protein] synthase I: JJL45_02550, JJL45_14905, JJL45_14925; 3-oxoacyl-[acyl-carrier-protein] synthase II: fabF.
22. 3-Oxotetradecanoyl-[acp] <=> (3R)-3-Hydroxytetradecanoyl-[acyl-carrier protein]. (3R)-3-Hydroxytetradecanoyl-[acyl-carrier protein] + NADP+ <=> 3-Oxotetradecanoyl-[acp] + NADPH + H+ (R04566, EC 1.1.1.100). Catalysed by 3-oxoacyl-[acyl-carrier protein] reductase: fabG, JJL45_06765, JJL45_09620.
23. (3R)-3-Hydroxytetradecanoyl-[acyl-carrier protein] <=> trans-Tetradec-2-enoyl-[acp]. (3R)-3-Hydroxytetradecanoyl-[acyl-carrier protein] <=> trans-Tetradec-2-enoyl-[acp] + H2O (R04568, EC 4.2.1.59). Catalysed by 3-hydroxyacyl-[acyl-carrier-protein] dehydratase: JJL45_14875; UDP-3-O-[3-hydroxymyristoyl] N-acetylglucosamine deacetylase / 3-hydroxyacyl-[acyl-carrier-protein] dehydratase: JJL45_10755.
24. trans-Tetradec-2-enoyl-[acp] <=> Tetradecanoyl-[acp]. Tetradecanoyl-[acp] + NAD+ <=> trans-Tetradec-2-enoyl-[acp] + NADH + H+ (R04966, EC 1.3.1.9). Catalysed by enoyl-[acyl-carrier protein] reductase I: JJL45_12990; enoyl-[acyl-carrier protein] reductase II: JJL45_13920. Alternatively: Tetradecanoyl-[acp] + NADP+ <=> trans-Tetradec-2-enoyl-[acp] + NADPH + H+ (R04967, EC 1.3.1.10). Catalysed by enoyl-[acyl-carrier protein] reductase I: JJL45_12990.
25. Tetradecanoyl-[acp] + Malonyl-[acyl-carrier protein] => 3-Oxohexadecanoyl-[acp]. Tetradecanoyl-[acp] + Malonyl-[acyl-carrier protein] <=> 3-Oxohexadecanoyl-[acp] + CO2 + Acyl-carrier protein (R04968, EC 2.3.1.179, 2.3.1.41). Catalysed by 3-oxoacyl-[acyl-carrier-protein] synthase I: JJL45_02550, JJL45_14905, JJL45_14925; 3-oxoacyl-[acyl-carrier-protein] synthase II: fabF.
26. 3-Oxohexadecanoyl-[acp] <=> (3R)-3-Hydroxypalmitoyl-[acyl-carrier protein]. (3R)-3-Hydroxypalmitoyl-[acyl-carrier protein] + NADP+ <=> 3-Oxohexadecanoyl-[acp] + NADPH + H+ (R04543, EC 1.1.1.100). Catalysed by 3-oxoacyl-[acyl-carrier protein] reductase: fabG, JJL45_06765, JJL45_09620.
27. (3R)-3-Hydroxypalmitoyl-[acyl-carrier protein] <=> trans-Hexadec-2-enoyl-[acp]. (3R)-3-Hydroxypalmitoyl-[acyl-carrier protein] <=> trans-Hexadec-2-enoyl-[acp] + H2O (R04544, EC 4.2.1.59). Catalysed by 3-hydroxyacyl-[acyl-carrier-protein] dehydratase: JJL45_14875; UDP-3-O-[3-hydroxymyristoyl] N-acetylglucosamine deacetylase / 3-hydroxyacyl-[acyl-carrier-protein] dehydratase: JJL45_10755.
28. trans-Hexadec-2-enoyl-[acp] <=> Hexadecanoyl-[acp]. Hexadecanoyl-[acp] + NAD+ <=> trans-Hexadec-2-enoyl-[acp] + NADH + H+ (R04969, EC 1.3.1.9). Catalysed by enoyl-[acyl-carrier protein] reductase I: JJL45_12990; enoyl-[acyl-carrier protein] reductase II: JJL45_13920. Alternatively: Hexadecanoyl-[acp] + NADP+ <=> trans-Hexadec-2-enoyl-[acp] + NADPH + H+ (R04970, EC 1.3.1.10). Catalysed by enoyl-[acyl-carrier protein] reductase I: JJL45_12990.

Reaction sequence 2 (genes listed for only part of it):
1. Acetyl-CoA <=> Malonyl-CoA. ATP + Acetyl-CoA + HCO3- <=> ADP + Orthophosphate + Malonyl-CoA (R00742, EC 6.4.1.2). Catalysed by acetyl-CoA carboxylase, biotin carboxylase subunit: accC (JJL45_02850), accC (JJL45_09725); acetyl-CoA carboxylase carboxyl transferase subunit alpha: JJL45_08915; acetyl-CoA carboxylase carboxyl transferase subunit beta: JJL45_14815; acetyl-CoA carboxylase biotin carboxyl carrier protein: accB (JJL45_02855).
2. Malonyl-CoA => Malonyl-[acyl-carrier protein]. Malonyl-CoA + Acyl-carrier protein <=> CoA + Malonyl-[acyl-carrier protein] (R01626, EC 2.3.1.39). Catalysed by [acyl-carrier-protein] S-malonyltransferase: fabD (JJL45_00450).
3. From the substrate of step 1: Acetyl-CoA => Acetyl-[acyl-carrier protein]. Reaction R01624. No gene is listed for this step.
4. Acetyl-[acyl-carrier protein] + Malonyl-[acyl-carrier protein] => Acetoacetyl-[acp]. Reaction R04355 (JJL45_02550, JJL45_14905, JJL45_14925, fabF), as in step 1 of reaction sequence 1.
  Alternative to steps 3-4: Acetyl-CoA + Malonyl-[acyl-carrier protein] => Acetoacetyl-[acp]. Acetyl-CoA + Malonyl-[acyl-carrier protein] <=> Acetoacetyl-[acp] + CoA + CO2 (R10707, EC 2.3.1.180). Catalysed by 3-oxoacyl-[acyl-carrier-protein] synthase III: JJL45_02860, JJL45_05480, JJL45_07530, JJL45_14965.

Further reactions:
  Hexadecanoic acid => Palmitoyl-CoA. ATP + Hexadecanoic acid + CoA <=> AMP + Palmitoyl-CoA + Diphosphate (R01280, EC 6.2.1.3). Catalysed by long-chain-fatty-acid---CoA ligase: JJL45_07775.
  Acyl-[acyl-carrier protein] + Malonyl-[acyl-carrier protein] => 3-Oxoacyl-[acyl-carrier protein]. Acyl-[acyl-carrier protein] + Malonyl-[acyl-carrier protein] <=> 3-Oxoacyl-[acyl-carrier protein] + CO2 + Acyl-carrier protein (R02768, EC 2.3.1.179, 2.3.1.41). Catalysed by 3-oxoacyl-[acyl-carrier-protein] synthase I: JJL45_02550, JJL45_14905, JJL45_14925; 3-oxoacyl-[acyl-carrier-protein] synthase II: fabF.
  3-Oxoacyl-[acyl-carrier protein] <=> (3R)-3-Hydroxyacyl-[acyl-carrier protein]. (3R)-3-Hydroxyacyl-[acyl-carrier protein] + NADP+ <=> 3-Oxoacyl-[acyl-carrier protein] + NADPH + H+ (R02767, EC 1.1.1.100). Catalysed by 3-oxoacyl-[acyl-carrier protein] reductase: fabG, JJL45_06765, JJL45_09620.
  (3R)-3-Hydroxyacyl-[acyl-carrier protein] <=> trans-2,3-Dehydroacyl-[acyl-carrier protein]. (3R)-3-Hydroxyacyl-[acyl-carrier protein] <=> trans-2,3-Dehydroacyl-[acyl-carrier protein] + H2O (R10208, EC 4.2.1.59). Catalysed by 3-hydroxyacyl-[acyl-carrier-protein] dehydratase: JJL45_14875; UDP-3-O-[3-hydroxymyristoyl] N-acetylglucosamine deacetylase / 3-hydroxyacyl-[acyl-carrier-protein] dehydratase: JJL45_10755.
  trans-2,3-Dehydroacyl-[acyl-carrier protein] <=> Acyl-[acyl-carrier protein]. Acyl-[acyl-carrier protein] + NAD+ <=> trans-2,3-Dehydroacyl-[acyl-carrier protein] + NADH + H+ (R01403, EC 1.3.1.9). Catalysed by enoyl-[acyl-carrier protein] reductase I: JJL45_12990; enoyl-[acyl-carrier protein] reductase II: JJL45_13920.
  trans-2,3-Dehydroacyl-[acyl-carrier protein] <=> Acyl-[acyl-carrier protein]. Acyl-[acyl-carrier protein] + NADP+ <=> trans-2,3-Dehydroacyl-[acyl-carrier protein] + NADPH + H+ (R01404, EC 1.3.1.10). Catalysed by enoyl-[acyl-carrier protein] reductase I: JJL45_12990.
  Hexadecanoyl-[acp] + Malonyl-[acyl-carrier protein] => 3-Oxostearoyl-[acp]. Hexadecanoyl-[acp] + Malonyl-[acyl-carrier protein] <=> 3-Oxostearoyl-[acp] + Acyl-carrier protein + CO2 (R07762, EC 2.3.1.179, 2.3.1.41). Catalysed by 3-oxoacyl-[acyl-carrier-protein] synthase I: JJL45_02550, JJL45_14905, JJL45_14925; 3-oxoacyl-[acyl-carrier-protein] synthase II: fabF.
  3-Oxostearoyl-[acp] <=> (3R)-3-Hydroxyoctadecanoyl-[acyl-carrier protein]. 3-Oxostearoyl-[acp] + NADPH + H+ <=> (3R)-3-Hydroxyoctadecanoyl-[acyl-carrier protein] + NADP+ (R07763, EC 1.1.1.100). Catalysed by 3-oxoacyl-[acyl-carrier protein] reductase: fabG, JJL45_06765, JJL45_09620.
  (3R)-3-Hydroxyoctadecanoyl-[acyl-carrier protein] <=> (2E)-Octadecenoyl-[acp]. (3R)-3-Hydroxyoctadecanoyl-[acyl-carrier protein] <=> (2E)-Octadecenoyl-[acp] + H2O (R07764, EC 2.3.1.-, 4.2.1.-). Catalysed by 3-hydroxyacyl-[acyl-carrier-protein] dehydratase: JJL45_14875.
  (2E)-Octadecenoyl-[acp] <=> Octadecanoyl-[acyl-carrier protein]. (2E)-Octadecenoyl-[acp] + NADH + H+ <=> Octadecanoyl-[acyl-carrier protein] + NAD+ (R07765, EC 1.3.1.9). Catalysed by enoyl-[acyl-carrier protein] reductase I: JJL45_12990; enoyl-[acyl-carrier protein] reductase II: JJL45_13920.
  Octadecanoyl-[acyl-carrier protein] => Oleoyl-[acyl-carrier protein]. Octadecanoyl-[acyl-carrier protein] + 2 Reduced ferredoxin + Oxygen + 2 H+ <=> Oleoyl-[acyl-carrier protein] + 2 Oxidized ferredoxin + 2 H2O (R03370, EC 1.14.19.2). Catalysed by acyl-[acyl-carrier protein] desaturase: JJL45_03900.
  Hexadecanoyl-[acp] => Hexadecenoyl-[acyl-carrier protein]. Hexadecanoyl-[acp] + 2 Reduced ferredoxin + Oxygen + 2 H+ <=> Hexadecenoyl-[acyl-carrier protein] + 2 Oxidized ferredoxin + 2 H2O (R08161, EC 1.14.19.2). Catalysed by acyl-[acyl-carrier protein] desaturase: JJL45_03900.
  Long-chain fatty acid => Long-chain acyl-CoA. ATP + Long-chain fatty acid + CoA <=> AMP + Diphosphate + Long-chain acyl-CoA (R00390, EC 6.2.1.3). Catalysed by long-chain-fatty-acid---CoA ligase: JJL45_07775.

Other genes on the map:
  JJL45_02415: acyl carrier protein [K02078]
  JJL45_02555: acyl carrier protein [K02078]
  JJL45_14910: acyl carrier protein [K02078]
  JJL45_14980: acyl carrier protein [K02078]

Name of this pathway: Fatty acid biosynthesis - Tamlana sp. s12
KEGG pathway tay00061
Class: Metabolism > Lipid metabolism

Modules complete in this genome:
  beta-Oxidation, acyl-CoA synthesis (M00086)
  Fatty acid biosynthesis, initiation (M00082)
  Fatty acid biosynthesis, elongation (M00083)
